Pyridoxal 5'-phosphate salvage in Brachybacterium alimentarium

Class: Cofactor metabolism. Proteins placed by automatic annotation (unreviewed entries).

Sub-pathway: pyridoxal 5'-phosphate from pyridoxine 5'-phosphate
Step 1 of 1: pyridoxal 5'-phosphate synthase (EC 1.4.3.5). Genes: pdxH (CIK66_08915, A0A2A3YJV3)
  pyridoxine 5'-phosphate + O2 = pyridoxal 5'-phosphate + H2O2 [RHEA:15149]
  pyridoxamine 5'-phosphate + O2 + H2O = pyridoxal 5'-phosphate + H2O2 + NH4(+) [RHEA:15817]
